superpathway of rosmarinic acid biosynthesis

Organism: Manihot esculenta
Source: CassavaCyc table of unknown date (computationally predicted pathway/genome database)

Identifier: PWY-5071
Pathway class: Cinnamate Biosynthesis
Sub-pathways: rosmarinic acid biosynthesis II; rosmarinic acid biosynthesis I
Linked pathways: L-tyrosine -> L-tyrosine biosynthesis II
Expected taxonomic range: Tracheophyta
Expected taxonomic range: Tracheophyta
References: PMID 12482446, 12721853, 11943155, 5484678, 15284489, 16133208, 7948897

Summary (from the reference record of this pathway):
General background: This superpathway illustrates the metabolic steps of the rosmarinic acid biosynthesis. Rosmarinic acid (RA) is an ester of caffeic acid and 3,4-dihydrophenyllactic acid and is widely spread in species of the Lamiaceae and Boraginaceae [PMID 12482446] but also occurs in lower plants such as ferns and hornworts [PMID 12721853]. Beside rosmarinic acid its 3'-O-β-glucoside (rosmarinic acid 3'-O-β-glucoside) has been identified in the hornwort Anthoceros agrestis [PMID 16133208] accumulating up to 1% of the cell dry weight. Other rosmarinic acid derivatives of biological importance are lithospermic acid, a conjugate of rosmarinic acid and caffeic acid, and lithospermic acid B a dimer of rosmarinic acid [PMID 12482446]. The biosynthesis of rosmarinic acid has been extensively studied for two reasons. Rosmarinic acid has been shown to be a useful compound with regard to medicine virtue and as food additive. In addition, RA is considered as a preformed, constitutively accumulated compound involved in the defense against microbes. The other reason was the challenge to unravel the interesting biosynthesis consisting of two parallel biosynthetic pathways that have to be regulated in a coordinated manner [PMID 11943155]. About the pathway: RA biosynthesis has been first investigated in Mentha arvense and Mentha piperita [PMID 5484678] confirming the involvement of two parallel pathways for the making of rosmarinic acid. The metabolic origin for the formation of the two crucial compounds coumaroyl-CoA and 4-hydroxyphenyllactate was identified as L-phenylalanine and L-tyrosine, respectively. The most experimental support for the RA biosynthesis has been obtained from species of the Lamiaceae family (Coleus blumei, Anchusa officinalis) elucidating the detailed enzymatic steps resulting in the formation of RA (rosmarinic acid biosynthesis I) [PMID 12482446]. Coumaroyl-CoA is one of the essential components being used for the assembly of rosmarinic acid. It is derived from L-phenylalanine in three well characterized enzymatic steps in plants catalyzed by L-phenylalanine-ammonia-lyase (PAL), cinnamic acid 4-hydroxylase (C4H) and 4-coumaric acid-CoA ligase (4CL) (compare phenylpropanoid biosynthesis, initial reactions). The other metabolic branch contributing to the biosynthesis of RA originates from L-tyrosine resulting in the formation of 4-hydroxyphenyllactate (4HPL). The two moieties of the parallel pathways are connected by rosmarinic acid synthase (RAS) catalyzing a transesterification reaction. The RAS accepted caffeoyl-CoA and 3,4-dihydroxyphenyllactic acid (DHPL) resulting in the formation of rosmarinic acid. It should be noted that only the R(+)-stereoisomer of 3,4-dihydroxyphenyllactic acid is accepted by the RAS. On the other side 4-coumaroyl-CoA and either DHPL or its monohydroxylated isomer, 4-hydroxyphenyllactic acid (pHPL) was converted to their corresponding coumaroyl-hydroxyphenyllactates. The enzymatic capability of RAS and the precedent enzyme hydroxypuruvate reductase [PMID 15284489] to accept different substrates (mono- or dihydroxylated forms of phenyllactates/phenylacetates) prompted the proposition for a potential second biosynthetic route for RA (rosmarinic acid biosynthesis II). The enzyme catalyzing the entry step into this potential pathway is tyrosine hydroxylase (EC 1.14.16.2) and has been purified from Portulaca grandiflora. The formation of L-3,4-dihydroxyphenylalanine (DOPA) can also be accomplished by the action of polyphenol oxidases (EC 1.10.3.1) (e.g. [PMID 7948897]). It is not known precisely at what stage or order in the rosmarinic acid biosynthesis the two hydroxygroups in the 3- and 3'-position of the phenolic rings of 4-coumaroyl-4'-hydroxyphenyllactate are introduced. These two last steps are catalyzed by two separate cytochrome P450 dependent monooxygenases introducing hydroxyl groups to the 3- and 3'-position of 4-coumaroyl-4'-hydroxyphenyllactate [PMID 11943155]. Whereas the 3-hydroxylation of this hydroxycinnamic acid ester has been established the 3'-hydroxylation has yet to be fully characterized.

Reaction steps:
[rosmarinic acid biosynthesis II]
1. 5,6,7,8-tetrahydrobiopterin + L-tyrosine + dioxygen => L-dopa + 4a-hydroxy-L-erythro-5,6,7,8-tetrahydrobiopterin (EC 1.14.16.2; TYROSINE-3-MONOOXYGENASE-RXN)
   no enzyme is linked to this step in the database
2. L-dopa + 2-oxoglutarate <=> 3-(3,4-dihydroxyphenyl)pyruvate + L-glutamate (EC 2.6.1.49; 2.6.1.49-RXN)
   no enzyme is linked to this step in the database
3. 3-(3,4-dihydroxyphenyl)pyruvate + NAD(P)H + H+ => (R)-3-(3,4-dihydroxyphenyl)lactate + NAD(P)+ (EC 1.1.1.237; RXN-7632)
   enzyme: hydroxyphenyllactate dehydrogenase, encoded by Manes.04G129400, Manes.04G129500, Manes.04G129600, Manes.11G037900
4. (R)-3-(3,4-dihydroxyphenyl)lactate + (E)-caffeoyl-CoA => rosmarinate + coenzyme A (EC 2.3.1.140; RXN-7633)
   no enzyme is linked to this step in the database
[rosmarinic acid biosynthesis I]
5. L-phenylalanine => trans-cinnamate + ammonium (EC 4.3.1.25, 4.3.1.24; PHENYLALANINE-AMMONIA-LYASE-RXN)
   enzyme: phenylalanine ammonia-lyase, encoded by Manes.04G018000, Manes.07G098700, Manes.08G008400, Manes.09G063700, Manes.10G047500, Manes.16G098200
6. H+ + trans-cinnamate + dioxygen + NADPH => H2O + NADP+ + 4-coumarate (EC 1.14.13.11; TRANS-CINNAMATE-4-MONOOXYGENASE-RXN)
   enzyme: cinnamate 4-hydroxylase, encoded by Manes.02G227200, Manes.18G126900
7. 4-coumarate + coenzyme A + ATP => (E)-4-coumaroyl-CoA + AMP + diphosphate (EC 6.2.1.12; 4-COUMARATE--COA-LIGASE-RXN)
   enzyme: 4-coumarate--CoA ligase, encoded by Manes.01G124400, Manes.01G153500, Manes.02G082000, Manes.02G083700, Manes.02G112300, Manes.04G095300, Manes.05G134100, Manes.08G066200, Manes.09G127000, Manes.11G071800, Manes.14G151400, Manes.18G109600, Manes.18G109700
8. (R+)-3-(4-hydroxyphenyl)lactate + (E)-4-coumaroyl-CoA => 4-coumaroyl-4'-hydroxyphenyllactate + coenzyme A (EC 2.3.1.-; RXN-7626)
   no enzyme is linked to this step in the database
9. 4-coumaroyl-4'-hydroxyphenyllactate + a reduced [NADPH-hemoprotein reductase] + dioxygen => 4-coumaroyl-3',4'-dihydroxyphenyllactate + an oxidized [NADPH-hemoprotein reductase] + H2O (EC 1.14.14.-; RXN-7630)
   no enzyme is linked to this step in the database
10. 4-coumaroyl-3',4'-dihydroxyphenyllactate + a reduced [NADPH-hemoprotein reductase] + dioxygen => rosmarinate + an oxidized [NADPH-hemoprotein reductase] + H2O (EC 1.14.14.-; RXN-7631)
   no enzyme is linked to this step in the database
11. 4-coumaroyl-4'-hydroxyphenyllactate + a reduced [NADPH-hemoprotein reductase] + dioxygen => caffeoyl-4'-hydroxyphenyllactate + an oxidized [NADPH-hemoprotein reductase] + H2O (EC 1.14.14.-; RXN-7628)
   no enzyme is linked to this step in the database
   follows step 8
12. caffeoyl-4'-hydroxyphenyllactate + a reduced [NADPH-hemoprotein reductase] + dioxygen => rosmarinate + an oxidized [NADPH-hemoprotein reductase] + H2O (EC 1.14.14.-; RXN-7629)
   no enzyme is linked to this step in the database
13. L-tyrosine + 2-oxoglutarate <=> 3-(4-hydroxyphenyl)pyruvate + L-glutamate (EC 2.6.1.1, 2.6.1.57, 2.6.1.5, 2.6.1.27; TYROSINE-AMINOTRANSFERASE-RXN)
   enzyme: aspartate transaminase, encoded by Manes.14G032500, Manes.06G138700
14. 3-(4-hydroxyphenyl)pyruvate + NAD(P)H + H+ => (R+)-3-(4-hydroxyphenyl)lactate + NAD(P)+ (EC 1.1.1.237; 1.1.1.222-RXN)
   enzyme: (R+)-3-(4-hydroxyphenyl)lactate:NADP+ oxidoreductase, encoded by Manes.04G129400, Manes.04G129500, Manes.04G129600, Manes.11G037900

Genes (27): Manes.04G129400, Manes.04G129500, Manes.04G129600, Manes.11G037900, Manes.04G018000, Manes.07G098700, Manes.08G008400, Manes.09G063700, Manes.10G047500, Manes.16G098200, Manes.02G227200, Manes.18G126900, Manes.01G124400, Manes.01G153500, Manes.02G082000, Manes.02G083700, Manes.02G112300, Manes.04G095300, Manes.05G134100, Manes.08G066200, Manes.09G127000, Manes.11G071800, Manes.14G151400, Manes.18G109600, Manes.18G109700, Manes.14G032500, Manes.06G138700
